# Pyruvate metabolism - Pseudomonas moorei
KEGG pathway pmor00620
Organism: Pseudomonas moorei (Prokaryotes > Bacteria > other Gammaproteobacteria > Pseudomonas)
The steps and any description are KEGG's general ones. This genome's genes are matched to them by orthology.
Class: Metabolism > Carbohydrate metabolism

Pyruvate oxidation, pyruvate => acetyl-CoA (module M00307, complete in this genome)
(1) Pyruvate + Thiamin diphosphate => 2-(alpha-Hydroxyethyl)thiamine diphosphate. Pyruvate + Thiamin diphosphate <=> 2-(alpha-Hydroxyethyl)thiamine diphosphate + CO2 (R00014, EC 1.2.4.1). Catalysed by pyruvate dehydrogenase E1 component subunit alpha: pdhA (PMm318_A39410); pyruvate dehydrogenase E1 component subunit beta: PMm318_A39420; pyruvate dehydrogenase E1 component: aceE (PMm318_A16310).
(2) 2-(alpha-Hydroxyethyl)thiamine diphosphate + Enzyme N6-(lipoyl)lysine <=> [Dihydrolipoyllysine-residue acetyltransferase] S-acetyldihydrolipoyllysine + Thiamin diphosphate (R03270, EC 1.2.4.1). Catalysed by pyruvate dehydrogenase E1 component subunit alpha: pdhA; pyruvate dehydrogenase E1 component subunit beta: PMm318_A39420; pyruvate dehydrogenase E1 component: aceE.
(3) [Dihydrolipoyllysine-residue acetyltransferase] S-acetyldihydrolipoyllysine <=> Acetyl-CoA + Enzyme N6-(dihydrolipoyl)lysine. Acetyl-CoA + Enzyme N6-(dihydrolipoyl)lysine <=> CoA + [Dihydrolipoyllysine-residue acetyltransferase] S-acetyldihydrolipoyllysine (R02569, EC 2.3.1.12). Catalysed by pyruvate dehydrogenase E2 component (dihydrolipoyllysine-residue acetyltransferase): aceF (PMm318_A16300), PMm318_A39430, PMm318_A43410.
  Alternative to steps 1-3: Pyruvate => Acetyl-CoA. Pyruvate + CoA + NAD+ <=> Acetyl-CoA + CO2 + NADH + H+ (R00209, EC 1.2.1.104). Catalysed by pyruvate dehydrogenase E1 component subunit alpha: pdhA; pyruvate dehydrogenase E1 component subunit beta: PMm318_A39420; pyruvate dehydrogenase E1 component: aceE; dihydrolipoyl dehydrogenase: lpdA_1 (PMm318_A11680), lpdA_2 (PMm318_A47050), lpdA_3 (PMm318_A56180); pyruvate dehydrogenase E2 component (dihydrolipoyllysine-residue acetyltransferase): aceF, PMm318_A39430, PMm318_A43410.
(4) Enzyme N6-(dihydrolipoyl)lysine <=> Enzyme N6-(lipoyl)lysine. Enzyme N6-(dihydrolipoyl)lysine + NAD+ <=> Enzyme N6-(lipoyl)lysine + NADH + H+ (R07618, EC 1.8.1.4). Catalysed by dihydrolipoyl dehydrogenase: lpdA_1, lpdA_2, lpdA_3.

C4-dicarboxylic acid cycle, NADP - malic enzyme type (module M00172, partly present)
(1) Phosphoenolpyruvate => Oxaloacetate. Orthophosphate + Oxaloacetate <=> H2O + Phosphoenolpyruvate + CO2 (R00345, EC 4.1.1.31). Catalysed by phosphoenolpyruvate carboxylase: ppc (PMm318_A22980).
(2) Oxaloacetate <=> (S)-Malate. Reaction R00343. No gene is listed for this step.
(3) (S)-Malate <=> Pyruvate + CO2. (S)-Malate + NADP+ <=> Pyruvate + CO2 + NADPH + H+ (R00216, EC 1.1.1.40). Catalysed by malate dehydrogenase (oxaloacetate-decarboxylating)(NADP+): PMm318_A15560.
(4) Pyruvate <=> Phosphoenolpyruvate. Reaction R00206. No gene is listed for this step.

Further reactions
  Acetyl-CoA <=> Acetyl phosphate. Acetyl-CoA + Orthophosphate <=> CoA + Acetyl phosphate (R00230, EC 2.3.1.8). Catalysed by phosphate acetyltransferase: pta (PMm318_A20540).
  Pyruvate <=> Phosphoenolpyruvate. ATP + Pyruvate + H2O <=> AMP + Phosphoenolpyruvate + Orthophosphate (R00199, EC 2.7.9.2). Catalysed by pyruvate, water dikinase: ppsA_1 (PMm318_A42230), ppsA_2 (PMm318_A54710).
  Phosphoenolpyruvate => Pyruvate. ATP + Pyruvate <=> ADP + Phosphoenolpyruvate (R00200, EC 2.7.1.40). Catalysed by pyruvate kinase: pyk_1 (PMm318_A00480), pyk_2 (PMm318_A56400).
  Acetate <=> Acetyl adenylate. ATP + Acetate <=> Diphosphate + Acetyl adenylate (R00316, EC 6.2.1.1). Catalysed by acetyl-CoA synthetase: acs_1 (PMm318_A03630), acs_2 (PMm318_A37490), acsA (PMm318_A39400), PMm318_A41290, acs_3 (PMm318_A59640).
  Acetyl adenylate <=> Acetyl-CoA. Acetyl adenylate + CoA <=> AMP + Acetyl-CoA (R00236, EC 6.2.1.1). Catalysed by acetyl-CoA synthetase: acs_1, acs_2, acsA, PMm318_A41290, acs_3.
  Acetyl-CoA => Acetoacetyl-CoA. 2 Acetyl-CoA <=> CoA + Acetoacetyl-CoA (R00238, EC 2.3.1.9). Catalysed by acetyl-CoA C-acetyltransferase: PMm318_A03110, PMm318_A18310, PMm318_A32650, PMm318_A41310, PMm318_A53910, PMm318_A55020.
  Acetyl-CoA => (S)-Malate. (S)-Malate + CoA <=> Acetyl-CoA + H2O + Glyoxylate (R00472, EC 2.3.3.9). Catalysed by malate synthase: PMm318_A07270.
  Pyruvate => Oxaloacetate. ATP + Pyruvate + HCO3- <=> ADP + Orthophosphate + Oxaloacetate (R00344, EC 6.4.1.1). Catalysed by pyruvate carboxylase subunit A: PMm318_A11350; pyruvate carboxylase subunit B: oadA (PMm318_A11340).
  Oxaloacetate => Pyruvate. Oxaloacetate <=> Pyruvate + CO2 (R00217, EC 4.1.1.112). Catalysed by oxaloacetate decarboxylase: PMm318_A32440.
  Acetate <=> Acetyl-CoA. Succinyl-CoA + Acetate <=> Acetyl-CoA + Succinate (R10343, EC 2.8.3.18). Catalysed by succinyl-CoA:acetate CoA-transferase: PMm318_A13020.
  Acetyl-CoA => Malonyl-CoA. ATP + Acetyl-CoA + HCO3- <=> ADP + Orthophosphate + Malonyl-CoA (R00742, EC 6.4.1.2). Catalysed by acetyl-CoA carboxylase, biotin carboxylase subunit: accC (PMm318_A17940), PMm318_A48240; acetyl-CoA carboxylase carboxyl transferase subunit alpha: accA (PMm318_A23440); acetyl-CoA carboxylase carboxyl transferase subunit beta: accD (PMm318_A30730); acetyl-CoA carboxylase biotin carboxyl carrier protein: accB (PMm318_A17950), PMm318_A48250.
  Acetyl-CoA => alpha-Isopropylmalate. alpha-Isopropylmalate + CoA <=> Acetyl-CoA + 3-Methyl-2-oxobutanoic acid + H2O (R01213, EC 2.3.3.13). Catalysed by 2-isopropylmalate synthase: leuA (PMm318_A21850).
  (R)-Lactate => Pyruvate. (R)-Lactate + Acceptor <=> Pyruvate + Reduced acceptor (R00297, EC 1.1.99.6). Catalysed by D-lactate dehydrogenase: PMm318_A19340.
  (R)-Lactate <=> Pyruvate. (R)-Lactate + NAD+ <=> Pyruvate + NADH + H+ (R00704, EC 1.1.1.28). Catalysed by D-lactate dehydrogenase: PMm318_A59060.
  Oxaloacetate <=> Phosphoenolpyruvate. ATP + Oxaloacetate <=> ADP + Phosphoenolpyruvate + CO2 (R00341, EC 4.1.1.49). Catalysed by phosphoenolpyruvate carboxykinase (ATP): PMm318_A14230.
  Phosphoenolpyruvate => Pyruvate. Nucleoside triphosphate + Pyruvate <=> NDP + Phosphoenolpyruvate (R02320, EC 2.7.1.40). Catalysed by pyruvate kinase: pyk_1, pyk_2.
  (S)-Malate <=> Fumarate. (S)-Malate <=> Fumarate + H2O (R01082, EC 4.2.1.2). Catalysed by fumarate hydratase, class I: PMm318_A00520; fumarate hydratase, class II: PMm318_A27540.
  (S)-Malate <=> Oxaloacetate. (S)-Malate + FAD <=> Oxaloacetate + FADH2 (R01257, EC 1.1.5.4). Catalysed by malate dehydrogenase (quinone): mqo_1 (PMm318_A02650), mqo_2 (PMm318_A33470).
  Ethanol <=> Acetaldehyde. Ethanol + NADP+ <=> Acetaldehyde + NADPH + H+ (R00746, EC 1.1.1.2). Catalysed by alcohol dehydrogenase (NADP+): yahK (PMm318_A42180).
  Acetaldehyde <=> Acetyl-CoA. Acetaldehyde + CoA + NAD+ <=> Acetyl-CoA + NADH + H+ (R00228, EC 1.2.1.10). Catalysed by acetaldehyde/propanal dehydrogenase: PMm318_A52880.
  Acetaldehyde <=> Acetate. Acetaldehyde + NAD+ + H2O <=> Acetate + NADH + H+ (R00710, EC 1.2.1.3). Catalysed by aldehyde dehydrogenase (NAD+): PMm318_A41750, dhaS (PMm318_A50780).
  Acetaldehyde <=> Acetate. Acetaldehyde + NADP+ + H2O <=> Acetate + NADPH + H+ (R00711, EC 1.2.1.-). Catalysed by aldehyde dehydrogenase: PMm318_A05390, PMm318_A37470, PMm318_A46840.
  Ethanol <=> Acetaldehyde. Ethanol + NAD+ <=> Acetaldehyde + NADH + H+ (R00754, EC 1.1.1.1). Catalysed by S-(hydroxymethyl)glutathione dehydrogenase / alcohol dehydrogenase: PMm318_A23530, PMm318_A37860, PMm318_A47950, PMm318_A50380; alcohol dehydrogenase, propanol-preferring: PMm318_A37650; alcohol dehydrogenase: yiaY_2 (PMm318_A24970).
  (R)-S-Lactoylglutathione => (R)-Lactate. (R)-S-Lactoylglutathione + H2O <=> Glutathione + (R)-Lactate (R01736, EC 3.1.2.6). Catalysed by hydroxyacylglutathione hydrolase: PMm318_A02440, gloB (PMm318_A46150).
  Methylglyoxal => Pyruvate. Methylglyoxal + NAD+ + H2O <=> Pyruvate + NADH + H+ (R00203, EC 1.2.1.22). Catalysed by lactaldehyde dehydrogenase / glycolaldehyde dehydrogenase: aldA (PMm318_A49360).
  (S)-Lactaldehyde => (S)-Lactate. (S)-Lactaldehyde + NAD+ + H2O <=> (S)-Lactate + NADH + H+ (R01446, EC 1.2.1.22). Catalysed by lactaldehyde dehydrogenase / glycolaldehyde dehydrogenase: aldA.
  (R)-S-Lactoylglutathione <=> Methylglyoxal. (R)-S-Lactoylglutathione <=> Glutathione + Methylglyoxal (R02530, EC 4.4.1.5). Catalysed by lactoylglutathione lyase: gloA (PMm318_A40870).
  Ethanol <=> Acetaldehyde. Ethanol + 2 Ferricytochrome c <=> 2 Ferrocytochrome c + Acetaldehyde + 2 H+ (R05198, EC 1.1.2.8). Catalysed by alcohol dehydrogenase (cytochrome c): PMm318_A46850.

Other genes on the map
  PMm318_A39310: alpha-hydroxy acid oxidase [K29125; EC 1.1.5.15]
  PMm318_A20990: D-glycerate dehydrogenase [K00090; EC 1.1.1.79, 1.1.1.81, 1.1.1.215]
  PMm318_A09260: fumarylacetoacetate hydrolase family protein [K29029; EC 5.3.2.2]

Modules complete in this genome
  Pyruvate oxidation, pyruvate => acetyl-CoA (M00307)
